Organism: Stieleria marina. Proteins placed by automatic annotation (unreviewed entries).

Member: UDP-glucose 4-epimerase (EC 5.1.3.2). Genes: galE (K239x_10650, A0A517NPT0)
  UDP-alpha-D-glucose = UDP-alpha-D-galactose [RHEA:22168]

Pathway: galactose metabolism (carbohydrate metabolism) in Stieleria marina.
